Clusters of the STRING functional association network
Organism: Parafannyhessea umbonata

Mixed, incl. Transposase sub-family, and Polyketide metabolic process: SDR68549.1, SDR68566.1, SDR68585.1, SDR68610.1, SDR85851.1, SDR85881.1
Mixed, incl. Butanol dehydrogenase-like, and Ferrous iron binding: SDR64806.1, SDR64808.1, SDR64953.1, SDR64954.1, SDR64958.1, SDR64960.1, SDR78508.1, SDR78542.1, SDS01186.1, SDS01224.1, SDS01243.1, SDS01282.1
Mixed, incl. Cellular response to iron ion starvation, and SpoU rRNA Methylase family: SDR64953.1, SDR64954.1, SDR64958.1, SDR64960.1, SDR78508.1, SDR78542.1
Mixed, incl. Butanol dehydrogenase-like, and Ferrous iron binding: SDR64806.1, SDR64808.1, SDS01186.1, SDS01224.1, SDS01243.1, SDS01282.1
Mostly uncharacterized, incl. FAD dependent protein, and D-amino acid metabolic process: SDR65854.1, SDR65857.1, SDR65864.1, mscL, dtd, SDR65917.1, SDR83405.1, SDR83440.1, SDR88827.1, SDR88901.1, SDS04048.1
Mixed, incl. FAD dependent protein, and D-amino acid metabolic process: mscL, dtd, SDR65917.1, SDR83405.1, SDR83440.1, SDS04048.1
Mixed, incl. Fatty acid degradation, and Transposase activity: SDR65854.1, SDR65857.1, SDR65864.1, SDR88827.1, SDR88901.1
Mixed, incl. Pfam phage integrase family, and Uracil-DNA glycosylase-like: SDR77778.1, SDR77783.1, SDR79266.1, SDR79289.1, SDR79320.1
ABC transporter substrate binding protein, and AAA domain: SDR65497.1, SDR65505.1, SDR93494.1, SDR93521.1, SDR93544.1
Mostly uncharacterized, incl. Helix-turn-helix XRE-family like proteins, and protein-DNA complex: SDR68674.1, SDR68699.1, SDR68711.1, SDR68727.1, SDR68735.1, SDR68761.1, SDR68770.1, SDR68781.1, SDR68809.1, SDR68819.1, SDR68834.1, SDR68847.1, SDR68866.1, SDR68877.1, SDR68890.1, SDR68933.1, SDR68949.1, SDR68972.1, SDR68989.1, SDR68999.1, SDR69017.1, SDR69029.1, SDR69041.1, SDR69058.1, SDR69069.1, SDR69081.1, SDR69097.1, SDR69112.1, SDR69123.1, SDR69139.1, SDR69152.1, SDR69189.1, SDR69203.1, SDR69216.1, SDR69230.1, SDR69254.1, SDR69268.1, SDR69303.1, SDR69326.1, SDR69331.1, SDR70085.1, priA, SDR77964.1
Mostly uncharacterized, incl. DNA binding domain with preference for A/T rich regions, and DNA alkylation: SDR68949.1, SDR68972.1, SDR68989.1, SDR68999.1, SDR69017.1, SDR69029.1, SDR69041.1, SDR69058.1, SDR69069.1, SDR69081.1, SDR69097.1, SDR69112.1, SDR69123.1, SDR69139.1, SDR69152.1, SDR69189.1, SDR69203.1, SDR69216.1, SDR69230.1, SDR69254.1, SDR69268.1, SDR69303.1, SDR69326.1, SDR69331.1
Mostly uncharacterized, incl. DNA alkylation: SDR68949.1, SDR68972.1, SDR68989.1, SDR68999.1, SDR69017.1, SDR69029.1, SDR69041.1, SDR69058.1, SDR69069.1, SDR69081.1, SDR69097.1, SDR69112.1, SDR69123.1
Uncharacterized: SDR69139.1, SDR69152.1, SDR69189.1, SDR69203.1, SDR69216.1, SDR69230.1, SDR69254.1
Mixed, incl. Helix-turn-helix XRE-family like proteins, and protein-DNA complex: SDR68674.1, SDR68699.1, SDR68711.1, SDR68727.1, SDR68735.1, SDR68761.1, SDR68770.1, SDR68781.1, SDR68809.1, SDR68819.1, SDR68834.1, SDR68847.1, SDR68866.1, SDR68877.1, SDR68890.1, SDR68933.1, SDR70085.1, priA, SDR77964.1
Mixed, incl. protein-DNA complex, and Peptidase M19: SDR68735.1, SDR68761.1, SDR68770.1, SDR68781.1, SDR68809.1, SDR68819.1, SDR68834.1, SDR68847.1, SDR68866.1, SDR68877.1, SDR68890.1, SDR68933.1, SDR70085.1, priA
Mixed, incl. Helix-turn-helix domain, and protein-DNA complex: SDR68761.1, SDR68770.1, SDR68781.1, SDR68809.1, SDR68819.1, SDR68834.1, SDR68847.1
Peptidase C1-like family, and Helix-turn-helix XRE-family like proteins: SDR68674.1, SDR68699.1, SDR68711.1, SDR68727.1, SDR77964.1
Mixed, incl. Response to virus, and HxlR-like helix-turn-helix: SDR64765.1, SDR64767.1, SDR64769.1, SDR65519.1, SDR65974.1, SDR67654.1, SDR76791.1, SDR76858.1, SDR76878.1, SDR78068.1, SDR78730.1, cas1, SDR78779.1, SDR78815.1, SDR78826.1, SDR78851.1, SDR78877.1, SDR78904.1, SDR78931.1, SDR78967.1, SDR83725.1, SDR83751.1, SDS06503.1, SDS06544.1, SDS06567.1
Mixed, incl. Response to virus, and HxlR-like helix-turn-helix: SDR64765.1, SDR64767.1, SDR64769.1, SDR65519.1, SDR65974.1, SDR78068.1, SDR78730.1, cas1, SDR78779.1, SDR78815.1, SDR78826.1, SDR78851.1, SDR78877.1, SDR78904.1, SDR78931.1, SDR78967.1, SDS06503.1, SDS06544.1, SDS06567.1
Response to virus: SDR78730.1, cas1, SDR78779.1, SDR78815.1, SDR78826.1, SDR78851.1, SDR78877.1, SDR78904.1, SDR78931.1, SDR78967.1
Mixed, incl. Methyltransferase domain, and Peptide chain release factor: prfA, prmC, SDS04174.1, glyA, upp
CRISPR-cas system: SDR78779.1, SDR78826.1, SDR78851.1, SDR78877.1, SDR78904.1
Helix-turn-helix, HxlR type, and Thioredoxin-like superfamily: SDR64765.1, SDR64767.1, SDR64769.1, SDR65519.1, SDR78068.1
Mixed, incl. Transposase sub-family, and DDE transposase retroviral integrase sub-family: SDR67654.1, SDR76791.1, SDR76858.1, SDR76878.1, SDR83725.1, SDR83751.1
Mixed, incl. Transposition, and DNA strand elongation: SDR78990.1, SDR79009.1, SDR79031.1, SDR79049.1, SDR79078.1, SDR79111.1, SDR79126.1, SDR79543.1, SDR79561.1, SDR79580.1, SDR79599.1, SDR79644.1, SDR79670.1, SDR79689.1, SDR79706.1, SDR79727.1, SDR79747.1, SDR83774.1, SDR83797.1, SDR92543.1, SDR92558.1, SDR92593.1, SDR92608.1, SDR92647.1, SDR92658.1, SDS06122.1, SDS06139.1, SDS06180.1, SDS06214.1, SDS06239.1, SDS06274.1, SDS06317.1, SDS06330.1
Transposition, and DNA strand elongation: SDR78990.1, SDR79009.1, SDR79031.1, SDR79049.1, SDR79078.1, SDR79111.1, SDR79126.1, SDR79543.1, SDR79561.1, SDR79580.1, SDR79599.1, SDR79644.1, SDR79670.1, SDR79689.1, SDR79706.1, SDR79727.1, SDR79747.1, SDR83774.1, SDR83797.1, SDR92593.1, SDR92608.1, SDS06139.1, SDS06180.1, SDS06214.1, SDS06239.1, SDS06274.1
DNA strand elongation, and Transposition: SDR78990.1, SDR79009.1, SDR79031.1, SDR79049.1, SDR79078.1, SDR79111.1, SDR79126.1, SDR79561.1, SDR79580.1, SDR83774.1, SDR83797.1, SDR92593.1, SDR92608.1, SDS06139.1, SDS06180.1, SDS06214.1, SDS06239.1, SDS06274.1
DNA strand elongation, and Transposition: SDR79126.1, SDR79561.1, SDR79580.1, SDR83774.1, SDR83797.1, SDR92593.1, SDR92608.1, SDS06139.1, SDS06180.1, SDS06214.1, SDS06239.1, SDS06274.1
DNA strand elongation, and Transposition: SDR79126.1, SDR79561.1, SDR79580.1, SDR92593.1, SDR92608.1
Mixed, incl. DNA strand elongation, and Integrase, catalytic core: SDR78990.1, SDR79009.1, SDR79031.1, SDR79049.1, SDR79078.1, SDR79111.1
Mixed, incl. Trp repressor/replication initiator, and IstB-like ATP binding protein: SDR79644.1, SDR79670.1, SDR79689.1, SDR79706.1, SDR79727.1, SDR79747.1
Response to cold, and NUDIX hydrolase, conserved site: pnp, SDR76184.1, SDR76200.1, SDR97835.1, SDR98923.1, nnrE
Mostly uncharacterized, incl. Chlorocyclohexane and chlorobenzene degradation, and DNA recombination: SDR69354.1, SDR69373.1, SDR69399.1, SDR69411.1, SDR69421.1, SDR69435.1, SDR69485.1, SDR69505.1, SDR69524.1, SDR69543.1, SDR69552.1, SDR69574.1, SDR69588.1, SDR69603.1, SDR69615.1, SDR69631.1, SDR69642.1, SDR69662.1, SDR69679.1, SDR69687.1, SDR69703.1, SDR69741.1, SDR69750.1, SDR69763.1, SDR69778.1
Mostly uncharacterized, incl. Chlorocyclohexane and chlorobenzene degradation, and Integral component of membrane: SDR69574.1, SDR69588.1, SDR69603.1, SDR69615.1, SDR69631.1, SDR69642.1, SDR69662.1, SDR69679.1, SDR69687.1, SDR69703.1, SDR69741.1, SDR69750.1, SDR69763.1, SDR69778.1
Mixed, incl. Chlorocyclohexane and chlorobenzene degradation, and Integral component of membrane: SDR69631.1, SDR69642.1, SDR69662.1, SDR69679.1, SDR69687.1, SDR69703.1
Mostly uncharacterized, incl. DNA recombination, and Carbohydrate metabolic process: SDR69354.1, SDR69373.1, SDR69399.1, SDR69411.1, SDR69421.1, SDR69435.1, SDR69485.1, SDR69505.1, SDR69524.1, SDR69543.1, SDR69552.1
Mostly uncharacterized, incl. Carbohydrate metabolic process: SDR69435.1, SDR69485.1, SDR69505.1, SDR69524.1, SDR69543.1, SDR69552.1
Mixed, incl. glycyl-tRNA aminoacylation, and K homology domain-like, alpha/beta: SDR74149.1, glyS, glyQ, SDR74200.1, trmD, SDR74241.1, SDR74268.1, SDR99570.1, SDR99638.1, SDR99659.1
glycyl-tRNA aminoacylation, and Peptidase S26: glyS, glyQ, SDR74200.1, trmD, SDR74241.1
Mixed, incl. Sulfurtransferase activity, and NusB family: def, fmt, SDR70164.1, thiI, mnmA, rlmN
